AGORA2 Lactobacillus animalis ERR2221327: Plant polysaccharide degradation
Organism: Lactobacillus animalis ERR2221327
5 reactions and 4 genes.
Reactions are grouped by the subsystem they have in other AGORA2 strains.

reaction | equation | compartment | EC | gene rule | PMID
a-galactosidase (stachyose) | H2O + Stachyose <-> D-Galactose + Raffinose | cytoplasm | 3.2.1.22 | ERR2221327.contigs.RAST.CDS.252 | -
Raffinose galactohydrolase | H2O + Raffinose -> D-Galactose + Sucrose | cytoplasm | 3.2.1.22 | ERR2221327.contigs.RAST.CDS.252 | -
sucrose hydrolyzing enzyme | H2O + Sucrose -> D-Fructose + D-glucose | cytoplasm | 3.2.1.26 | ERR2221327.contigs.RAST.CDS.65 | -
raffinose hydrolyzing enzyme | H2O + Raffinose -> D-Fructose + Melibiose | cytoplasm | 3.2.1.26 | ERR2221327.contigs.RAST.CDS.68 or ERR2221327.contigs.RAST.CDS.920 | -
a-galactosidase (melibiose) | H2O + Melibiose -> D-Galactose + D-glucose | cytoplasm | 3.2.1.22 | ERR2221327.contigs.RAST.CDS.252 | -

Genes: ERR2221327.contigs.RAST.CDS.252, ERR2221327.contigs.RAST.CDS.68, ERR2221327.contigs.RAST.CDS.920, ERR2221327.contigs.RAST.CDS.65